MapMan bin: Cell cycle organisation > cytokinesis > preprophase microtubule organization > TON1-TRM-PP2A (TTP) preprophase band formation complex > component TRM
Species: Triticum dicoccoides
Database: MapMan bin assignment (PLAZA 5.0)
Identifier: 13.4.1.2.2
Parent bin: Cell cycle organisation > cytokinesis > preprophase microtubule organization > TON1-TRM-PP2A (TTP) preprophase band formation complex

Genes assigned to this bin (4):
LOC119354710, LOC119363047, LOC119363909, TRIDC2AG022470
